A KEGG organism pathway
Organism: Cellulomonas sp. H30R-01 (Prokaryotes > Bacteria > Actinomycetota > Cellulomonas)
The steps and any description are KEGG's general ones. This genome's genes are matched to them by orthology.

[Reaction sequence 1 (genes listed for only part of it)]
Step 1: GTP => 2,5-Diamino-6-(5-phospho-D-ribosylamino)pyrimidin-4(3H)-one. GTP + 4 H2O <=> Formate + 2,5-Diamino-6-(5-phospho-D-ribosylamino)pyrimidin-4(3H)-one + 2 Orthophosphate (R00425, EC 3.5.4.25). Catalysed by 3,4-dihydroxy 2-butanone 4-phosphate synthase / GTP cyclohydrolase II: ribB (GXP71_06710).
Step 2: 2,5-Diamino-6-(5-phospho-D-ribosylamino)pyrimidin-4(3H)-one => 5-Amino-6-(5'-phosphoribosylamino)uracil. 2,5-Diamino-6-(5-phospho-D-ribosylamino)pyrimidin-4(3H)-one + H2O <=> 5-Amino-6-(5'-phosphoribosylamino)uracil + Ammonia (R03459, EC 3.5.4.26). Catalysed by diaminohydroxyphosphoribosylaminopyrimidine deaminase / 5-amino-6-(5-phosphoribosylamino)uracil reductase: ribD (GXP71_06720).
Step 3: 5-Amino-6-(5'-phosphoribosylamino)uracil => 5-Amino-6-(5'-phospho-D-ribitylamino)uracil. 5-Amino-6-(5'-phospho-D-ribitylamino)uracil + NADP+ <=> 5-Amino-6-(5'-phosphoribosylamino)uracil + NADPH + H+ (R03458, EC 1.1.1.193). Catalysed by diaminohydroxyphosphoribosylaminopyrimidine deaminase / 5-amino-6-(5-phosphoribosylamino)uracil reductase: ribD.
Step 4: 5-Amino-6-(5'-phospho-D-ribitylamino)uracil => 5-Amino-6-(1-D-ribitylamino)uracil. Reaction R07280. No gene is listed for this step.
Step 5: New starting compound: D-Ribulose 5-phosphate => L-3,4-Dihydroxybutan-2-one 4-phosphate. D-Ribulose 5-phosphate <=> L-3,4-Dihydroxybutan-2-one 4-phosphate + Formate (R07281, EC 4.1.99.12). Catalysed by 3,4-dihydroxy 2-butanone 4-phosphate synthase / GTP cyclohydrolase II: ribB.
Step 6: 5-Amino-6-(1-D-ribitylamino)uracil + L-3,4-Dihydroxybutan-2-one 4-phosphate => 6,7-Dimethyl-8-(D-ribityl)lumazine. 5-Amino-6-(1-D-ribitylamino)uracil + L-3,4-Dihydroxybutan-2-one 4-phosphate <=> 6,7-Dimethyl-8-(D-ribityl)lumazine + 2 H2O + Orthophosphate (R04457, EC 2.5.1.78). Catalysed by 6,7-dimethyl-8-ribityllumazine synthase: GXP71_06705.
Step 7: 6,7-Dimethyl-8-(D-ribityl)lumazine => Riboflavin. 2 6,7-Dimethyl-8-(D-ribityl)lumazine <=> Riboflavin + 5-Amino-6-(1-D-ribitylamino)uracil (R00066, EC 2.5.1.9). Catalysed by riboflavin synthase: GXP71_06715.
Step 8: Riboflavin => FMN. ATP + Riboflavin <=> ADP + FMN (R00549, EC 2.7.1.26). Catalysed by riboflavin kinase / FMN adenylyltransferase: GXP71_04470.
Step 9: FMN => FAD. ATP + FMN <=> Diphosphate + FAD (R00161, EC 2.7.7.2). Catalysed by riboflavin kinase / FMN adenylyltransferase: GXP71_04470.

[Further reactions]
- FMN => Reduced FMN. Reduced FMN + NADP+ <=> FMN + NADPH + H+ (R05706, EC 1.5.1.38). Catalysed by FMN reductase: GXP71_12395, GXP71_14575.
- Prenol => Dimethylallyl phosphate. Prenol + ATP <=> Dimethylallyl phosphate + ADP (R12897, EC 2.7.1.-). Catalysed by hydroxyethylthiazole kinase: thiM (GXP71_05065).

Name of this pathway: Riboflavin metabolism - Cellulomonas sp. H30R-01
KEGG pathway celh00740
Class: Metabolism > Metabolism of cofactors and vitamins
